# Photosynthesis > photophosphorylation > photosystem I > assembly and maintenance > assembly factor (Y3IP1)

Organism: Citrus clementina
Source: MapMan bin assignment (PLAZA 5.0)

Genes assigned to this bin (1):
- LOC18051323 (ycf3-interacting protein 1, chloroplastic)

Identifier: 1.1.4.3.6
Parent bin: Photosynthesis > photophosphorylation > photosystem I > assembly and maintenance
